MapMan bin: Solute transport > carrier-mediated transport > TOC superfamily > transport protein (TSUP)
Species: Brassica rapa
Database: MapMan bin assignment (PLAZA 5.0)
Identifier: 24.2.6.2
Parent bin: Solute transport > carrier-mediated transport > TOC superfamily

Genes assigned to this bin (6):
- BraA01t01205Z
- BraA01t03192Z
- BraA03t11918Z
- BraA04t17581Z
- BraA05t19880Z
- BraA09t37305Z
